Organism: Flavobacterium haoranii. Proteins placed by automatic annotation (unreviewed entries).

Sub-pathway: D-glyceraldehyde 3-phosphate and glycerone phosphate from D-glucose
Step 2 of 4: glucose-6-phosphate isomerase (EC 5.3.1.9). Genes: pgi (SAMN05444337_0877, A0A1M6E8D2)
  alpha-D-glucose 6-phosphate = beta-D-fructose 6-phosphate [RHEA:11816]
Step 3 of 4: 6-phosphofructokinase (EC 2.7.1.11). Genes: pfkA (SAMN05444337_1657, A0A1M6HV28)
  beta-D-fructose 6-phosphate + ATP = beta-D-fructose 1,6-bisphosphate + ADP + H(+) [RHEA:16109]
Step 4 of 4: fructose-bisphosphate aldolase (EC 4.1.2.13). Genes: SAMN05444337_0649 (A0A1M6DHY6)
  beta-D-fructose 1,6-bisphosphate = D-glyceraldehyde 3-phosphate + dihydroxyacetone phosphate [RHEA:14729]

Sub-pathway: D-glyceraldehyde 3-phosphate from glycerone phosphate
Step 1 of 1: triose-phosphate isomerase (EC 5.3.1.1). Genes: tpiA (SAMN05444337_2316, A0A1M6KWJ7)
  D-glyceraldehyde 3-phosphate = dihydroxyacetone phosphate [RHEA:18585]

Sub-pathway: pyruvate from D-glyceraldehyde 3-phosphate
Step 2 of 5: phosphoglycerate kinase (EC 2.7.2.3). Genes: pgk (SAMN05444337_0975, A0A1M6ELJ2)
  (2R)-3-phosphoglycerate + ATP = (2R)-3-phospho-glyceroyl phosphate + ADP [RHEA:14801]
Step 3 of 5: phosphoglycerate mutase (2,3-diphosphoglycerate-dependent) (EC 5.4.2.11); phosphoglycerate mutase (2,3-diphosphoglycerate-independent) (EC 5.4.2.12). Genes: gpmI (SAMN05444337_0577, A0A1M6D8Y1)
  (2R)-2-phosphoglycerate = (2R)-3-phosphoglycerate [RHEA:15901]
Step 4 of 5: phosphopyruvate hydratase (EC 4.2.1.11). Genes: eno (SAMN05444337_0452, A0A1M6CS60)
  (2R)-2-phosphoglycerate = phosphoenolpyruvate + H2O [RHEA:10164]
Step 5 of 5: pyruvate kinase (EC 2.7.1.40). Genes: SAMN05444337_0866 (A0A1M6E7H7)
  pyruvate + ATP = phosphoenolpyruvate + ADP + H(+) [RHEA:18157]

Pathway: glycolysis (carbohydrate degradation) in Flavobacterium haoranii.
